L-threonine biosynthesis in Companilactobacillus alimentarius DSM 20249

Class: Amino-acid biosynthesis. Proteins placed by automatic annotation (unreviewed entries).

Sub-pathway: L-threonine from L-aspartate
Step 1 of 5: aspartate kinase (EC 2.7.2.4). Genes: LA20249_03140 (A0A2K9HFB5), LA20249_04725 (A0A2K9HG48)
  L-aspartate + ATP = 4-phospho-L-aspartate + ADP [RHEA:23776]
Step 2 of 5: aspartate-semialdehyde dehydrogenase (EC 1.2.1.11). Genes: asd (LA20249_04685, A0A2K9HIJ9)
  L-aspartate 4-semialdehyde + phosphate + NADP(+) = 4-phospho-L-aspartate + NADPH + H(+) [RHEA:24284]
Step 3 of 5: homoserine dehydrogenase (EC 1.1.1.3). Genes: LA20249_03145 (A0A2K9HPG7)
  L-homoserine + NADP(+) = L-aspartate 4-semialdehyde + NADPH + H(+) [RHEA:15761]
Step 4 of 5: homoserine kinase (EC 2.7.1.39). Genes: thrB (LA20249_03155, A0A2K9HFB0)
  L-homoserine + ATP = O-phospho-L-homoserine + ADP + H(+) [RHEA:13985]
